# RNA processing > organelle machinery > post-transcriptional gene expression regulation > plastidial mRNA processing factor (DG1)

Organism: Musa acuminata
Source: MapMan bin assignment (PLAZA 5.0)

Genes assigned to this bin (1):
- Ma07_g27680

Identifier: 16.11.5.11
Parent bin: RNA processing > organelle machinery > post-transcriptional gene expression regulation
